Streptococcus agalactiae NCTC11930

Carbohydrate-active enzymes of this genome, by CAZy family (locus or protein name [GenBank protein]).
Taxonomy ID: 1311
Lineage: cellular organisms; Bacteria; Bacillati; Bacillota; Bacilli; Lactobacillales; Streptococcaceae; Streptococcus
Glycoside Hydrolases (GH) in 20 proteins; GlycosylTransferases (GT) in 38 proteins; Polysaccharide Lyases (PL) in 2 proteins; Carbohydrate Esterases (CE) in 3 proteins; Carbohydrate-Binding Modules (CBM) in 8 proteins

GH1
  NCTC11930_01004 (Bglh_1) (fragment) [SQF30833.1]
  NCTC11930_01310 (Bglh_2) [SQF31115.1]
GH2
  NCTC11930_01403 (Uida_1) [SQF31206.1]
GH3
  NCTC11930_01396 (Nag3) [SQF31199.1]
GH13
  NCTC11930_01393 [SQF31196.1]
  NCTC11930_00291 (DexB) [SQF30132.1]
  NCTC11930_01906 (TreA) [SQF31669.1]
GH23
  NCTC11930_01691 (IaP) [SQF31480.1]
  NCTC11930_01035 [SQF30863.1]
GH25
  NCTC11930_01345 [SQF31150.1]
GH32
  NCTC11930_00475 (ScrB) [SQF30315.1]
GH33
  NCTC11930_00283 (Nana_2) [SQF30124.1]
GH36
  NCTC11930_01608 (RafA) [SQF31407.1]
GH73
  NCTC11930_00303 [SQF30144.1]
  NCTC11930_00145 (LytG) [SQF29989.1]
GH77
  NCTC11930_00707 (MalQ) [SQF30546.1]
GHnc
  NCTC11930_02101 (IsaA) [SQF31857.1]
GT1
  β-1,4-galactosyltransferase enhancer CpsF (fragment) [SIO74043.1]
  β-1,4-galactosyltransferase CpsG (fragment) [SIO74044.1]
  NCTC11930_01433 [SQF31236.1]
GT2
  ORF [SIO74046.1]
  capsular polysaccharide biosynthesis protein CpsJ [SIO74048.1]
  NCTC11930_01644 (KfoC) [SQF31442.1]
  NCTC11930_00734 [SQF30573.1]
  NCTC11930_00730 [SQF30569.1]
  NCTC11930_00691 (Hyad_1) [SQF30530.1]
  NCTC11930_00669 (YfdH) [SQF30508.1]
  NCTC11930_00731 [SQF30570.1]
  NCTC11930_00723 (SpsA) [SQF30562.1]
  NCTC11930_00724 (ArnC) [SQF30563.1]
  NCTC11930_00607 (IcaA) [SQF30446.1]
GT4
  NCTC11930_00735 (Glga_1) [SQF30574.1]
  NCTC11930_00698 (TagE) [SQF30537.1]
  NCTC11930_01392 [SQF31195.1]
  NCTC11930_00722 [SQF30561.1]
  NCTC11930_01391 (MgtA) [SQF31194.1]
GT5
  NCTC11930_01246 (Glga_2) [SQF31055.1]
GT8
  NCTC11930_00688 (Gspa_1) [SQF30527.1]
  NCTC11930_00689 (Gspa_2) [SQF30528.1]
  NCTC11930_01289 (RfaJ) [SQF31095.1]
  NCTC11930_00690 (Gspa_3) [SQF30529.1]
  NCTC11930_00699 [SQF30538.1]
GT28
  NCTC11930_01560 (MurG) [SQF31359.1]
GT32
  ORF [SIO74047.1]
GT35
  NCTC11930_00708 (MalP) [SQF30547.1]
GT51
  NCTC11930_01997 (Pona_2) [SQF31754.1]
  NCTC11930_01794 (Pbp1A) [SQF31575.1]
  NCTC11930_01939 (Pona_1) [SQF31701.1]
GT100
  capsular polysaccharide biosynthesis protein CpsK [SIO74049.1]
GT101
  NCTC11930_00692 [SQF30531.1]
GT113
  NCTC11930_00687 [SQF30526.1]
GT119
  NCTC11930_01340 (FtsW) [SQF31145.1]
  NCTC11930_01480 (RodA) [SQF31283.1]
GT125
  Capsular polysaccharide synthesis protein CpsH [SIO74045.1]
  NCTC11930_00933 [SQF30766.1]
PL12
  NCTC11930_00308 (fragment) [SQF30149.1]
CE4
  NCTC11930_01277 (XynD) [SQF31084.1]
CE7
  NCTC11930_00072 (CaH) [SQF29937.1]
CE9
  NCTC11930_01827 (NagA) [SQF31607.1]
CBM41+CBM41+CBM48+GH13
  NCTC11930_00886 (AmyX) [SQF30719.1]
CBM41+CBM48+GH13
  NCTC11930_01250 (PulA) [SQF31059.1]
CBM48+GH13
  NCTC11930_01249 (GlgB) [SQF31058.1]
CBM50
  NCTC11930_02102 (CwlS) [SQF31858.1]
  NCTC11930_00063 [SQF29928.1]
CBM70+PL8
  NCTC11930_00904 (HylB) [SQF30737.1]